Organism: Homo sapiens

Predicted complexes listed under this subunit:
- [this subunit], TRIP12 [hu.MAP]
- USF1, [this subunit], HEATR6 [hu.MAP2]
- USF1, [this subunit], USF2, HEATR6 [hu.MAP2]

Subunit: EIF1